Organism: Brachypodium distachyon
Source: BrachypodiumCyc table of 20230103 (computationally predicted pathway/genome database)

Reaction steps:
1. H+ + prenyl diphosphate + ATP => N6-(Δ2-isopentenyl)-adenosine 5'-triphosphate + diphosphate (EC 2.5.1.112)
   enzyme: dimethylallyl-diphosphate:ATP dimethylallyltransferase, encoded by Bradi2g17400, Bradi2g46920
2. N6-(Δ2-isopentenyl)-adenosine 5'-triphosphate + dioxygen + a reduced [NADPH-hemoprotein reductase] => trans-zeatin riboside triphosphate + an oxidized [NADPH-hemoprotein reductase] + H2O (EC 1.14.14)
   enzyme: isopentenyladenosine-5'-triphosphate-hydroxylase, encoded by Bradi4g29860
3. trans-zeatin riboside triphosphate + H2O => 2 H+ + trans-zeatin riboside diphosphate + phosphate
   no enzyme is linked to this step in the database
4. prenyl diphosphate + ADP => N6-(Δ2-isopentenyl)-adenosine 5'-diphosphate + diphosphate (EC 2.5.1.112)
   enzyme: dimethylallyl-diphosphate:ADP dimethylallyltransferase, encoded by Bradi2g17400, Bradi2g46920
5. N6-(Δ2-isopentenyl)-adenosine 5'-diphosphate + dioxygen + a reduced [NADPH-hemoprotein reductase] => trans-zeatin riboside diphosphate + an oxidized [NADPH-hemoprotein reductase] + H2O (EC 1.14.14)
   enzyme: isopentenyladenosine-5'-diphosphate-hydroxylase, encoded by Bradi4g29860
6. trans-zeatin riboside diphosphate + H2O => H+ + trans-zeatin riboside monophosphate + phosphate
   no enzyme is linked to this step in the database
   follows step 3
7. prenyl diphosphate + AMP => N6-(Δ2-isopentenyl)-adenosine 5'-monophosphate + diphosphate (EC 2.5.1.27)
   enzyme: dimethylallyl-diphosphate:AMP dimethylallyltransferase, encoded by Bradi1g04580, Bradi1g54060, Bradi1g61960, Bradi2g13410, Bradi2g17400, Bradi2g46920, Bradi4g15773, Bradi4g27861
8. N6-(Δ2-isopentenyl)-adenosine 5'-monophosphate + dioxygen + a reduced [NADPH-hemoprotein reductase] => trans-zeatin riboside monophosphate + an oxidized [NADPH-hemoprotein reductase] + H2O (EC 1.14.14)
   enzyme: N6-(dimethylallyl)adenosine 5'-phosphate-hydroxylase, encoded by Bradi4g29860
9. trans-zeatin riboside monophosphate + H2O => trans-zeatin + D-ribofuranose 5-phosphate
   enzyme: trans-zeatin riboside monophosphate phosphoribohydrolase, encoded by Bradi1g00900, Bradi1g11790, Bradi2g14470, Bradi2g42190, Bradi2g47860, Bradi3g28900, Bradi3g49300, Bradi4g37070, Bradi5g15840
   follows step 6
10. N6-(Δ2-isopentenyl)-adenosine 5'-monophosphate + H2O => D-ribofuranose 5-phosphate + N6-dimethylallyladenine (EC 3.2.2)
   enzyme: N6-(Δ2-isopentenyl)-adenosine 5'-monophosphate phosphoribohydrolase, encoded by Bradi1g00900, Bradi1g11790, Bradi2g14470, Bradi2g42190, Bradi2g47860, Bradi3g28900, Bradi3g49300, Bradi4g37070, Bradi5g15840
   follows step 7
11. N6-dimethylallyladenine + H2O + an oxidized electron carrier => trans-zeatin + a reduced two electron carrier
   no enzyme is linked to this step in the database

Genes (18): Bradi2g17400, Bradi2g46920, Bradi4g29860, Bradi1g04580, Bradi1g54060, Bradi1g61960, Bradi2g13410, Bradi4g15773, Bradi4g27861, Bradi1g00900, Bradi1g11790, Bradi2g14470, Bradi2g42190, Bradi2g47860, Bradi3g28900, Bradi3g49300, Bradi4g37070, Bradi5g15840

This is the pathway trans-zeatin biosynthesis

Identifier: PWY-2681
Synonyms: trans-cytokinin biosynthesis; AMP-dependent cytokinin biosynthesis
Pathway class: Cytokinin Biosynthesis
Evidence in the reference record: computational

Summary (from the reference record of this pathway):
General Background Cytokinins play important physiological roles in plants, from promotion of cell division, to release of lateral buds from apical dominance or delay of senescence. Although their biological activity, signal transduction and metabolism have long been studied, much remains to be uncovered of their genetics and biosynthesis [PMID 11337393]. The natural cytokinins are adenine derivatives and can be classified by the configuration of their N6-side chain as either isoprenoid or aromatic cytokinins. The most prevalent cytokinins by far are those with an unsaturated isoprenoid side chain, and in particular those with a trans-hydroxylated N6-side chain, such as trans-zeatin and its derivatives. In terms of biological activity, it would seem that, at least in the plant Arabidopsis thaliana, two cytokinin species: trans-zeatin (tZ) and N6-dimethylallyladenine (iP), are considered to be active forms. By contrast, cis-zeatin (cZ) exhibits only low or no activity in this plant. It has been suggested that cis-zeatin might contribute to the synthesis of trans-zeatin through interconversion by a zeatin cis-trans-isomerase [PMID 12231873]. The biosynthesis of cis-zeatin is described in cis-zeatin biosynthesis. Multiple routes have been proposed for the biosynthesis of trans-zeatin. One pathway is described here. A second, tRNA pathway has been proposed based on the discovery that some tRNA molecules contain an isopentenyl adenosine (iPA) residue at the site adjacent to the anticodon [PMID 402938]. The modification is catalyzed by an enzyme that has been identified in various organisms including Escherichia coli [PMID 4346747], Saccharomyces cerevisiae [PMID 4311031], Lactobacillus acidophilus [PMID 809333], Homo sapiens [PMID 11111046] and Zea mays [PMID 342386]. About This Pathway The pathway thought to produce the majority of de novo cytokinins utilizes dimethylallyl diphosphate and AMP, ADP or ATP as substrates, and proceeds via the intermediate N6-(Δ2-isopentenyl)-adenosine 5'-monophosphate. The isopentenyl group of dimethylallyl diphosphate is transferred to the N6 of AMP, ADP or ATP, resulting in the production of N6-(Δ2-isopentenyl)-adenosine 5'-monophosphate, N6-(Δ2-isopentenyl)-adenosine 5'-diphosphate and N6-(Δ2-isopentenyl)-adenosine 5'-triphosphate, respectively. These reactions are catalyzed by a single enzyme, adenylate isopentenyltransferase. In Arabidopsis thaliana seven IPT genes have been identified [PMID 11313355, 11479373, 12734720]. It has been shown that an enzyme encoded by the LOG gene removes the phosphoribosyl group from N6-(Δ2-isopentenyl)-adenosine 5'-monophosphate, producing N6-dimethylallyladenine, which can be converted to the active trans-zeatin by a single hydroxylation reaction [PMID 17287810]. In addition, another hydroxylase in known to act on N6-(Δ2-isopentenyl)-adenosine 5'-monophosphate, N6-(Δ2-isopentenyl)-adenosine 5'-diphosphate and N6-(Δ2-isopentenyl)-adenosine 5'-triphosphate, converting them to trans-zeatin ribosides [PMID 15280363]. Following the removal of the phosphate groups from the di- and tri-phosphate forms, the product, trans-zeatin riboside monophosphate, is converted to the active form by the LOG-encoded phosphoribohydrolase [PMID 17287810]. Two possible sources exist for the prenyl group: the mevalonate pathway (MVA) and the methylerythritol phosphate pathway (MEP). In Arabidopsis thaliana, the plastidic MEP pathway is at the origin of the trans-zeatin species, whereas the cis-zeatin derivatives use the cytosolic MVA pathway [PMID 14726522].
